Organism: Citrus sinensis. PlantSEED functional roles with their genes and reactions; genes were assigned by protein similarity to curated Arabidopsis enzymes.

Catalase (EC 1.11.1.6)
  genes: orange1.1g042356m, orange1.1g044386m
  2 H2O2 => 2 H2O + O2

PlantSEED subsystem: Detoxification.
Class: Other
MetaCyc pathways covered: superoxide radicals degradation